One Carbon Pool by Folate (SMP0122040, PW123348)

Organism: Pseudomonas aeruginosa
Category: Metabolite Pathway / Metabolic
Propagated by homology from SMP0001750

Summary:
Dihydrofolic acid, a product of the folate biosynthesis pathway, can be metabolized by multiple enzymes. Dihydrofolic acid can be reduced by a NADP-driven dihydrofolate reductase resulting in a NADPH, hydrogen ion and folic acid. Dihydrofolic acid can also be reduced by an NADPH-driven dihydrofolate reductase resulting in a NADP and a tetrahydrofolic acid. Folic acid can also produce a tetrahydrofolic acid through a NADPH-driven dihydrofolate reductase. Dihydrofolic acid also interacts with 5-thymidylic acid through a thymidylate synthase resulting in the release of dUMP and 5,10-methylene-THF Tetrahydrofolic acid can be converted into 5,10-methylene-THF through two different reversible reactions. Tetrahydrofolic acid interacts with a S-Aminomethyldihydrolipoylprotein through a aminomethyltransferase resulting in the release of ammonia, a dihydrolipoylprotein and 5,10-Methylene-THF Tetrahydrofolic acid interacts with L-serine through a glycine hydroxymethyltransferase resulting in a glycine, water and 5,10-Methylene-THF. The compound 5,10-methylene-THF reacts with an NADPH dependent methylenetetrahydrofolate reductase [NAD(P)H] resulting in NADP and 5-Methyltetrahydrofolic acid. This compound interacts with homocysteine through a methionine synthase resulting in L-methionine and tetrahydrofolic acid. Tetrahydrofolic acid can be metabolized into 10-formyltetrahydrofolate through 4 different enzymes: 1.- Tetrahydrofolic acid interacts with FAICAR through a phosphoribosylaminoimidazolecarboxamide formyltransferase resulting in a 1-(5'-Phosphoribosyl)-5-amino-4-imidazolecarboxamide and a 10-formyltetrahydrofolate 2.-Tetrahydrofolic acid interacts with 5'-Phosphoribosyl-N-formylglycinamide through a phosphoribosylglycinamide formyltransferase 2 resulting in a Glycineamideribotide and a 10-formyltetrahydrofolate 3.-Tetrahydrofolic acid interacts with Formic acid through a formyltetrahydrofolate hydrolase resulting in water and a 10-formyltetrahydrofolate 4.-Tetrahydrofolic acid interacts with N-formylmethionyl-tRNA(fMet) through a 10-formyltetrahydrofolate:L-methionyl-tRNA(fMet) N-formyltransferase resulting in a L-methionyl-tRNA(Met) and a 10-formyltetrahydrofolate 10-formyltetrahydrofolate can interact with a hydrogen ion through a bifunctional 5,10-methylene-tetrahydrofolate dehydrogenase resulting in water and 5,10-methenyltetrahydrofolic acid. Tetrahydrofolic acid can be metabolized into 5,10-methenyltetrahydrofolic acid by reacting with a 5'-phosphoribosyl-a-N-formylglycineamidine through a phosphoribosylglycinamide formyltransferase 2 resulting in water, glycineamideribotide and 5,10-methenyltetrahydrofolic acid. The latter compound can either interact with water through an aminomethyltransferase resulting in a N5-Formyl-THF, or it can interact with a NADPH driven bifunctional 5,10-methylene-tetrahydrofolate dehydrogenase resulting in a NADP and 5,10-Methylene THF.

Proteins:
S-Aminomethyldihydrolipoylprotein;; Bifunctional purine biosynthesis protein PurH (purH, Q02FG6); Methionyl-tRNA formyltransferase (fmt, A6UX80); Bifunctional protein FolD (folD, A6V726); Bifunctional polymyxin resistance protein ArnA (arnA, A6V1P0); dihydrolipoylprotein; Formate-dependent phosphoribosylglycinamide formyltransferase (purT, B7UYK0); Thymidylate synthase (thyA, A6UYE6)

Metabolites:
1-(5'-Phosphoribosyl)-5-amino-4-imidazolecarboxamide; 10-Formyltetrahydrofolate; 4-Amino-4-deoxy-L-arabinose; 5'-Phosphoribosyl-N-formylglycinamide; 5'-phosphoribosyl-a-N-formylglycineamidine; 5,10-Methenyltetrahydrofolic acid; 5,10-Methylene-THF; 5-Methyltetrahydrofolic acid; 5-Thymidylic acid; Ammonia; Dihydrofolic acid; FAICAR; Folic acid; Formic acid; Glycine; Glycineamideribotide; Homocysteine; Hydrogen Ion; L-Methionine; L-Serine; N5-Formyl-THF; NADP; NADPH; Tetrahydrofolate; Tetrahydrofolic acid; UDP-4-Deoxy-4-formamido-β-L-arabinose; Water; dUMP

Steps:
1. Dihydrofolic acid + Hydrogen Ion + NADPH => Tetrahydrofolic acid + NADP; EC 1.5.1.3; in Cytosol
2. Tetrahydrofolic acid + L-Serine <=> Glycine + 5,10-Methylene-THF + Water; EC 2.1.2.1; in Cytosol
3. Hydrogen Ion + 5,10-Methylene-THF + NADPH => 5-Methyltetrahydrofolic acid + NADP; EC 1.5.1.20; in Cytosol
4. 5-Methyltetrahydrofolic acid + Homocysteine => Tetrahydrofolic acid + L-Methionine; EC 2.1.1.13; in Cytosol
5. Tetrahydrofolic acid + N-formylmethionyl-tRNA(fMet) => L-Methionyl-tRNA(Met) + 10-Formyltetrahydrofolate; catalysed by Methionyl-tRNA formyltransferase (fmt); EC 2.1.2.9; in Cytosol
6. 10-Formyltetrahydrofolate => N5-Formyl-THF
7. 10-Formyltetrahydrofolate + 4-Amino-4-deoxy-L-arabinose => UDP-4-Deoxy-4-formamido-β-L-arabinose + Tetrahydrofolate; catalysed by UDP-L-Ara4N formyltransferase / UDP-GlcA C-4"-decarboxylase (arnA)
8. Hydrogen Ion + 10-Formyltetrahydrofolate <=> 5,10-Methenyltetrahydrofolic acid + Water; catalysed by Bifunctional protein FolD (folD); in Cytosol
9. 5,10-Methenyltetrahydrofolic acid + NADPH => 5,10-Methylene-THF + NADP; catalysed by Bifunctional protein FolD (folD); EC 1.5.1.5
10. 5,10-Methenyltetrahydrofolic acid + Water => N5-Formyl-THF; EC 2.1.2.10; in Cytosol
11. Tetrahydrofolic acid + FAICAR => 1-(5'-Phosphoribosyl)-5-amino-4-imidazolecarboxamide + 10-Formyltetrahydrofolate; catalysed by Bifunctional purine biosynthesis protein PurH (purH); in Cytosol
12. Tetrahydrofolic acid + 5'-Phosphoribosyl-N-formylglycinamide => Glycineamideribotide + 10-Formyltetrahydrofolate; catalysed by Formate-dependent phosphoribosylglycinamide formyltransferase (purT); EC 2.1.2.-; in Cytosol
13. Formic acid + Tetrahydrofolic acid => Water + 10-Formyltetrahydrofolate; EC 3.5.1.10; in Cytosol
14. Tetrahydrofolic acid + 5'-phosphoribosyl-a-N-formylglycineamidine => 5,10-Methenyltetrahydrofolic acid + Water + Glycineamideribotide; catalysed by Formate-dependent phosphoribosylglycinamide formyltransferase (purT); EC 2.1.2.-
15. Tetrahydrofolic acid + S-Aminomethyldihydrolipoylprotein; <=> Ammonia + dihydrolipoylprotein + 5,10-Methylene-THF; EC 2.1.2.10; in Cytosol
16. Dihydrofolic acid + NADP => Hydrogen Ion + Folic acid + NADPH; EC 1.5.1.3; in Cytosol
17. 2 Hydrogen Ion + Folic acid + 2 NADPH => Tetrahydrofolic acid + 2 NADP; EC 1.5.1.3; in Cytosol
18. 5-Thymidylic acid + Dihydrofolic acid => 5,10-Methylene-THF + dUMP; catalysed by Thymidylate synthase (thyA); EC 2.1.1.45; in Cytosol

Linked pathways:
Folate Biosynthesis (SMP0000925) via Dihydrofolic acid

References:
PMID 10984043, PMID 22558288, PMID 10499278, PMID 28767643